Organism: Caenorhabditis tropicalis. Proteins placed by automatic annotation (unreviewed entries).

Member: tRNA (guanine(46)-N(7))-methyltransferase (EC 2.1.1.33). Genes: metl-1 (A0A1I7T9C9)
  guanosine(46) in tRNA + S-adenosyl-L-methionine = N(7)-methylguanosine(46) in tRNA + S-adenosyl-L-homocysteine [RHEA:42708]
Other members. Genes: A0A1I7U3H2

Pathway: N(7)-methylguanine-tRNA biosynthesis (trna modification) in Caenorhabditis tropicalis.
